MapMan bin: Protein modification > phosphorylation > TKL protein kinase superfamily > receptor-like protein kinase (RLCK-Os)
Species: Hordeum vulgare
Database: MapMan bin assignment (PLAZA 5.0)
Identifier: 18.4.1.45
Parent bin: Protein modification > phosphorylation > TKL protein kinase superfamily

Genes assigned to this bin (8):
Horvu_MOREX_Un01G054500 Horvu_MOREX_2H01G693600 Horvu_MOREX_6H01G612400 Horvu_MOREX_6H01G462400 Horvu_MOREX_2H01G693700 Horvu_MOREX_2H01G693800 Horvu_MOREX_2H01G693500 Horvu_MOREX_2H01G117700
